Tyrosine, Tryptophan, and Phenylalanine Metabolism in Sphaerochaeta globosa str Buddy
Subsystem of EMBL GEMs Sphaerochaeta globosa str Buddy, a genome-scale metabolic model of Sphaerochaeta globosa str Buddy. It holds 15 reactions and 13 genes.
The model file names no subsystems; reactions are grouped by the subsystem or pathway that their identifiers have in BiGG, VMH, KEGG or MetaCyc, so a group may be only a fragment of its pathway.

reaction | equation | compartment | EC | gene rule | PMID
3-deoxy-D-arabino-heptulosonate 7-phosphate synthetase | D-Erythrose 4-phosphate + H2O + Phosphoenolpyruvate → 2-Dehydro-3-deoxy-D-arabino-heptonate 7-phosphate + Phosphate | cytosol | 2.5.1.54 | WP_013605735.1 or WP_013607425.1 | -
3-dehydroquinate synthase | 2-Dehydro-3-deoxy-D-arabino-heptonate 7-phosphate → 3-Dehydroquinate + Phosphate | cytosol | 4.2.3.4 | WP_013606900.1 or WP_013606904.1 or WP_013607004.1 | -
3-dehydroquinate dehydratase, irreversible | 3-Dehydroquinate → 3-Dehydroshikimate + H2O | cytosol | 4.2.1.10 | WP_013606900.1 | -
Shikimate dehydrogenase | 3-Dehydroshikimate + H+ + Nicotinamide adenine dinucleotide phosphate - reduced ⇌ Nicotinamide adenine dinucleotide phosphate + Shikimate | cytosol | 1.1.1.282 | WP_013605919.1 or WP_013606900.1 | -
Shikimate kinase | ATP + Shikimate → ADP + H+ + Shikimate 5-phosphate | cytosol | 2.7.1.71 | WP_013606900.1 or WP_013606904.1 | -
3-phosphoshikimate 1-carboxyvinyltransferase | Phosphoenolpyruvate + Shikimate 5-phosphate ⇌ 5-O-(1-Carboxyvinyl)-3-phosphoshikimate + Phosphate | cytosol | 2.5.1.19 | WP_013606900.1 or WP_013607034.1 | -
Chorismate synthase | 5-O-(1-Carboxyvinyl)-3-phosphoshikimate → Chorismate + Phosphate | cytosol | 4.2.3.5 | WP_013606903.1 | -
Chorismate mutase | Chorismate → Prephenate | cytosol | 5.4.99.5 | WP_013605735.1 or WP_013607030.1 | -
Prephenate dehydrogenase | Nicotinamide adenine dinucleotide + Prephenate → 3-(4-Hydroxyphenyl)pyruvate + CO2 + Nicotinamide adenine dinucleotide - reduced | cytosol | 1.3.1.12 | WP_013607658.1 | -
Tyrosine transaminase | 2-Oxoglutarate + L-Tyrosine ⇌ 3-(4-Hydroxyphenyl)pyruvate + L-Glutamate | cytosol | 2.6.1.1, 2.6.1.5, 2.6.1.57 | WP_013606799.1 | -
Phenylalanine transaminase | 2-Oxoglutarate + L-Phenylalanine ⇌ L-Glutamate + Phenylpyruvate | cytosol | 2.6.1.9 | WP_013606057.1 or WP_013606799.1 | -
Indolepyruvate ferredoxin oxidoreductase (phenylpyvurate) | Coenzyme A + Phenylpyruvate + Ferredoxin (oxidized form 4:2) ⇌ CO2 + H+ + Phenylacetyl-CoA + Ferredoxin (reduced form 4:2) | cytosol | - | - | -
Indolepyruvate ferredoxin oxidoreductase | Coenzyme A + Indolepyruvate + Ferredoxin (oxidized form 4:2) ⇌ CO2 + H+ + Ferredoxin (reduced form 4:2) + S-2-(indol-3-yl)acetyl-CoA | cytosol | - | - | -
Tryptophanase (L-tryptophan) | H2O + L-Tryptophan ⇌ Indole + Ammonium + Pyruvate | cytosol | 4.1.99.1 | - | -
Tryptophan synthase (indole) | Indole + L-Serine → H2O + L-Tryptophan | cytosol | 4.2.1.20 | WP_013607846.1 | -

Genes: WP_013605735.1, WP_013607030.1, WP_013606903.1, WP_013607425.1, WP_013606900.1, WP_013606904.1, WP_013607004.1, WP_013606057.1, WP_013606799.1, WP_013607658.1, WP_013607034.1, WP_013605919.1, WP_013607846.1